A KEGG organism pathway
Organism: Mycolicibacterium goodii (Prokaryotes > Bacteria > Actinomycetota > Mycolicibacterium)
Derived from the reference map by orthology, which does not show that the pathway is active here.

Reaction sequence 1
1. UDP => dUDP. dUDP + Thioredoxin disulfide + H2O <=> Thioredoxin + UDP (R02018, EC 1.17.4.1). Catalysed by ribonucleoside-diphosphate reductase alpha chain: AFA91_28035; ribonucleoside-diphosphate reductase beta chain: AFA91_08625, AFA91_27980.
2. dUDP <=> dUTP. ATP + dUDP <=> ADP + dUTP (R02331, EC 2.7.4.6). Catalysed by nucleoside-diphosphate kinase: AFA91_17410.
3. dUTP => dUMP. dUTP + H2O <=> dUMP + Diphosphate (R02100, EC 3.6.1.23). Catalysed by dUTP diphosphatase: AFA91_25665.
4. dUMP => dTMP. dUMP + 5,10-Methylenetetrahydrofolate <=> Dihydrofolate + dTMP (R02101, EC 2.1.1.45). Catalysed by thymidylate synthase: AFA91_26170. Alternatively: 5,10-Methylenetetrahydrofolate + dUMP + NADPH + H+ <=> Tetrahydrofolate + dTMP + NADP+ (R06613, EC 2.1.1.148). Catalysed by thymidylate synthase (FAD): thyX (AFA91_26060).
5. dTMP => dTDP. ATP + dTMP <=> ADP + dTDP (R02094, EC 2.7.4.9). Catalysed by dTMP kinase: AFA91_29545.
6. dTDP <=> dTTP. ATP + dTDP <=> ADP + dTTP (R02093, EC 2.7.4.6). Catalysed by nucleoside-diphosphate kinase: AFA91_17410.

Reaction sequence 2
1. UMP <=> UDP. ATP + UMP <=> ADP + UDP (R00158, EC 2.7.4.22). Catalysed by uridylate kinase: pyrH (AFA91_26860).
2. UDP <=> UTP. ATP + UDP <=> ADP + UTP (R00156, EC 2.7.4.6). Catalysed by nucleoside-diphosphate kinase: AFA91_17410.
3. UTP => CTP. ATP + UTP + Ammonia <=> ADP + Orthophosphate + CTP (R00571, EC 6.3.4.2). Catalysed by CTP synthase: AFA91_21235. Alternatively: ATP + UTP + L-Glutamine + H2O <=> ADP + Orthophosphate + CTP + L-Glutamate (R00573, EC 6.3.4.2). Catalysed by CTP synthase: AFA91_21235.
4. CTP <=> CDP. ATP + CDP <=> ADP + CTP (R00570, EC 2.7.4.6). Catalysed by nucleoside-diphosphate kinase: AFA91_17410.

Reaction sequence 3
1. ADP => dADP. dADP + Thioredoxin disulfide + H2O <=> Thioredoxin + ADP (R02017, EC 1.17.4.1). Catalysed by ribonucleoside-diphosphate reductase alpha chain: AFA91_28035; ribonucleoside-diphosphate reductase beta chain: AFA91_08625, AFA91_27980.
2. dADP => dATP. ATP + dADP <=> ADP + dATP (R01137, EC 2.7.4.6). Catalysed by nucleoside-diphosphate kinase: AFA91_17410.
3. New starting compound: GDP => dGDP. dGDP + Thioredoxin disulfide + H2O <=> GDP + Thioredoxin (R02019, EC 1.17.4.1). Catalysed by ribonucleoside-diphosphate reductase alpha chain: AFA91_28035; ribonucleoside-diphosphate reductase beta chain: AFA91_08625, AFA91_27980.
4. dGDP => dGTP. ATP + dGDP <=> ADP + dGTP (R01857, EC 2.7.4.6). Catalysed by nucleoside-diphosphate kinase: AFA91_17410.
5. New starting compound: CDP => dCDP. dCDP + Thioredoxin disulfide + H2O <=> Thioredoxin + CDP (R02024, EC 1.17.4.1). Catalysed by ribonucleoside-diphosphate reductase alpha chain: AFA91_28035; ribonucleoside-diphosphate reductase beta chain: AFA91_08625, AFA91_27980.
6. dCDP <=> dCTP. ATP + dCDP <=> ADP + dCTP (R02326, EC 2.7.4.6). Catalysed by nucleoside-diphosphate kinase: AFA91_17410.
7. New starting compound: UDP => dUDP. Reaction R02018 (AFA91_28035, AFA91_08625, AFA91_27980), as in step 1 of reaction sequence 1.
8. dUDP <=> dUTP. Reaction R02331 (AFA91_17410), as in step 2 of reaction sequence 1.

Reaction sequence 4
1. L-Glutamine => Carbamoyl phosphate. 2 ATP + L-Glutamine + HCO3- + H2O <=> 2 ADP + Orthophosphate + L-Glutamate + Carbamoyl phosphate (R00575, EC 6.3.5.5). Catalysed by carbamoyl-phosphate synthase large subunit: carB (AFA91_24550); carbamoyl-phosphate synthase small subunit: AFA91_24555.
2. Carbamoyl phosphate => N-Carbamoyl-L-aspartate. Carbamoyl phosphate + L-Aspartate <=> Orthophosphate + N-Carbamoyl-L-aspartate (R01397, EC 2.1.3.2). Catalysed by aspartate carbamoyltransferase catalytic subunit: AFA91_24570.
3. N-Carbamoyl-L-aspartate <=> (S)-Dihydroorotate. (S)-Dihydroorotate + H2O <=> N-Carbamoyl-L-aspartate (R01993, EC 3.5.2.3). Catalysed by dihydroorotase: pyrC (AFA91_24565).
4. (S)-Dihydroorotate <=> Orotate. (S)-Dihydroorotate + Quinone <=> Orotate + Hydroquinone (R01868, EC 1.3.5.2). Catalysed by dihydroorotate dehydrogenase: AFA91_19110.
5. Orotate + 5-Phospho-alpha-D-ribose 1-diphosphate <=> Orotidine 5'-phosphate. Orotidine 5'-phosphate + Diphosphate <=> Orotate + 5-Phospho-alpha-D-ribose 1-diphosphate (R01870, EC 2.4.2.10). Catalysed by orotate phosphoribosyltransferase: AFA91_04885.
6. Orotidine 5'-phosphate => UMP. Orotidine 5'-phosphate <=> UMP + CO2 (R00965, EC 4.1.1.23). Catalysed by orotidine-5'-phosphate decarboxylase: AFA91_24545.

Further reactions
3-Ureidopropionate => beta-Alanine. 3-Ureidopropionate + H2O <=> beta-Alanine + CO2 + Ammonia (R00905, EC 3.5.1.6). Catalysed by beta-ureidopropionase / N-carbamoyl-L-amino-acid hydrolase: AFA91_01260, AFA91_15225, AFA91_32830.
(R)-3-Ureidoisobutyrate => (R)-3-Amino-2-methylpropanoate. (R)-3-Ureidoisobutyrate + H2O <=> (R)-3-Amino-2-methylpropanoate + CO2 + Ammonia (R04666, EC 3.5.1.6). Catalysed by beta-ureidopropionase / N-carbamoyl-L-amino-acid hydrolase: AFA91_01260, AFA91_15225, AFA91_32830.
Uracil => UMP. UMP + Diphosphate <=> Uracil + 5-Phospho-alpha-D-ribose 1-diphosphate (R00966, EC 2.4.2.9). Catalysed by uracil phosphoribosyltransferase: AFA91_22425, AFA91_30450; pyrimidine operon attenuation protein / uracil phosphoribosyltransferase: AFA91_24575.
UMP => Uridine. UMP + H2O <=> Uridine + Orthophosphate (R00963, EC 3.1.3.5). Catalysed by 5'-nucleotidase: AFA91_27240; 5'/3'-nucleotidase: AFA91_06035.
dUMP => dUDP. ATP + dUMP <=> ADP + dUDP (R02098, EC 2.7.4.9). Catalysed by dTMP kinase: AFA91_29545.
dUMP => Deoxyuridine. dUMP + H2O <=> Deoxyuridine + Orthophosphate (R02102, EC 3.1.3.5). Catalysed by 5'-nucleotidase: AFA91_27240; 5'/3'-nucleotidase: AFA91_06035.
Deoxyuridine <=> Uracil. Deoxyuridine + Orthophosphate <=> Uracil + 2-Deoxy-D-ribose 1-phosphate (R02484, EC 2.4.2.4). Catalysed by thymidine phosphorylase: AFA91_30585.
dTMP => Thymidine. dTMP + H2O <=> Thymidine + Orthophosphate (R01569, EC 3.1.3.5). Catalysed by 5'-nucleotidase: AFA91_27240; 5'/3'-nucleotidase: AFA91_06035.
Thymidine <=> Thymine + 2-Deoxy-D-ribose 1-phosphate. Thymidine + Orthophosphate <=> Thymine + 2-Deoxy-D-ribose 1-phosphate (R01570, EC 2.4.2.4). Catalysed by thymidine phosphorylase: AFA91_30585.
dTTP => dTMP. dTTP + H2O <=> dTMP + Diphosphate (R11323, EC 3.6.1.9, 3.6.1.-). Catalysed by nucleoside triphosphate diphosphatase: AFA91_13605; nucleoside triphosphate pyrophosphatase: AFA91_29905.
UTP => UMP. UTP + H2O <=> UMP + Diphosphate (R00662, EC 3.6.1.9, 3.6.1.-). Catalysed by nucleoside triphosphate diphosphatase: AFA91_13605; nucleoside triphosphate pyrophosphatase: AFA91_29905.
CTP => CMP. CTP + H2O <=> CMP + Diphosphate (R00515, EC 3.6.1.9, 3.6.1.-). Catalysed by nucleoside triphosphate diphosphatase: AFA91_13605; nucleoside triphosphate pyrophosphatase: AFA91_29905.
Cytosine => Uracil. Cytosine + H2O <=> Uracil + Ammonia (R00974, EC 3.5.4.1). Catalysed by cytosine/creatinine deaminase: AFA91_17105.
CMP => Cytidine. CMP + H2O <=> Cytidine + Orthophosphate (R00511, EC 3.1.3.5). Catalysed by 5'-nucleotidase: AFA91_27240; 5'/3'-nucleotidase: AFA91_06035.
CMP <=> CDP. ATP + CMP <=> ADP + CDP (R00512, EC 2.7.4.25). Catalysed by CMP/dCMP kinase: AFA91_21270.
dCMP => Deoxycytidine. dCMP + H2O <=> Deoxycytidine + Orthophosphate (R01664, EC 3.1.3.5). Catalysed by 5'-nucleotidase: AFA91_27240; 5'/3'-nucleotidase: AFA91_06035.
dCMP <=> dCDP. ATP + dCMP <=> ADP + dCDP (R01665, EC 2.7.4.25). Catalysed by CMP/dCMP kinase: AFA91_21270.
2'-Deoxy-5-hydroxymethylcytidine-5'-diphosphate => 2'-Deoxy-5-hydroxymethylcytidine-5'-triphosphate. 2'-Deoxy-5-hydroxymethylcytidine-5'-diphosphate + ATP <=> 2'-Deoxy-5-hydroxymethylcytidine-5'-triphosphate + ADP (R00139, EC 2.7.4.6). Catalysed by nucleoside-diphosphate kinase: AFA91_17410.
Deoxycytidine => Deoxyuridine. Deoxycytidine + H2O <=> Deoxyuridine + Ammonia (R02485, EC 3.5.4.5). Catalysed by cytidine deaminase: AFA91_30590.
dCTP => dUTP. dCTP + H2O <=> dUTP + Ammonia (R02325, EC 3.5.4.13). Catalysed by dCTP deaminase: AFA91_02030.
Cytidine => Uridine. Cytidine + H2O <=> Uridine + Ammonia (R01878, EC 3.5.4.5). Catalysed by cytidine deaminase: AFA91_30590.
5-Methylcytosine => Thymine. 5-Methylcytosine + H2O <=> Thymine + Ammonia (R01411, EC 3.5.4.1). Catalysed by cytosine/creatinine deaminase: AFA91_17105.
3'-UMP => Uridine. 3'-UMP + H2O <=> Uridine + Orthophosphate (R01877, EC 3.1.3.6). Catalysed by 5'/3'-nucleotidase: AFA91_06035.
3'-CMP => Cytidine. 3'-CMP + H2O <=> Cytidine + Orthophosphate (R02370, EC 3.1.3.6). Catalysed by 5'/3'-nucleotidase: AFA91_06035.

This pathway is Pyrimidine metabolism - Mycolicibacterium goodii.
KEGG pathway mgo00240
Class: Metabolism > Nucleotide metabolism

Modules complete in this genome
Pyrimidine ribonucleotide biosynthesis, UMP => UDP/UTP,CDP/CTP (M00052)
Deoxyribonucleotide biosynthesis, ADP/GDP/CDP/UDP => dATP/dGTP/dCTP/dUTP (M00053)
Pyrimidine deoxyribonucleotide biosynthesis, UDP => dTTP (M00938)
